A KEGG organism pathway
Organism: Mycobacterium stomatepiae (Prokaryotes > Bacteria > Actinomycetota > Mycobacterium)
Genes are placed on KEGG's reference pathway by orthology. The organism may not use every step.

## Reactions
L-Tyrosine => L-Tyrosyl-tRNA(Tyr). ATP + L-Tyrosine + tRNA(Tyr) <=> AMP + Diphosphate + L-Tyrosyl-tRNA(Tyr) (R02918, EC 6.1.1.1). Catalysed by tyrosyl-tRNA synthetase: tyrS (MSTO_10140).
L-Alanine => L-Alanyl-tRNA. ATP + L-Alanine + tRNA(Ala) <=> AMP + Diphosphate + L-Alanyl-tRNA (R03038, EC 6.1.1.7). Catalysed by alanyl-tRNA synthetase: alaS (MSTO_13880).
L-Arginine => L-Arginyl-tRNA(Arg). ATP + L-Arginine + tRNA(Arg) <=> AMP + Diphosphate + L-Arginyl-tRNA(Arg) (R03646, EC 6.1.1.19). Catalysed by arginyl-tRNA synthetase: argS (MSTO_54120).
L-Asparaginyl-tRNA(Asn) => L-Aspartyl-tRNA(Asn). L-Asparaginyl-tRNA(Asn) + L-Glutamate + Orthophosphate + ADP <=> L-Aspartyl-tRNA(Asn) + L-Glutamine + ATP + H2O (R04212, EC 6.3.5.6). Catalysed by aspartyl-tRNA(Asn)/glutamyl-tRNA(Gln) amidotransferase subunit A: gatA_1 (MSTO_19090), gatA_2 (MSTO_38690); aspartyl-tRNA(Asn)/glutamyl-tRNA(Gln) amidotransferase subunit B: gatB (MSTO_19040); aspartyl-tRNA(Asn)/glutamyl-tRNA(Gln) amidotransferase subunit C: gatC (MSTO_19100).
L-Cysteine => L-Cysteinyl-tRNA(Cys). ATP + L-Cysteine + tRNA(Cys) <=> AMP + Diphosphate + L-Cysteinyl-tRNA(Cys) (R03650, EC 6.1.1.16). Catalysed by cysteinyl-tRNA synthetase: cysS (MSTO_44430).
Glutaminyl-tRNA => L-Glutamyl-tRNA(Gln). Glutaminyl-tRNA + L-Glutamate + Orthophosphate + ADP <=> L-Glutamyl-tRNA(Gln) + L-Glutamine + ATP + H2O (R03905, EC 6.3.5.7). Catalysed by aspartyl-tRNA(Asn)/glutamyl-tRNA(Gln) amidotransferase subunit A: gatA_1, gatA_2; aspartyl-tRNA(Asn)/glutamyl-tRNA(Gln) amidotransferase subunit B: gatB; aspartyl-tRNA(Asn)/glutamyl-tRNA(Gln) amidotransferase subunit C: gatC.
Glycine => Glycyl-tRNA(Gly). ATP + Glycine + tRNA(Gly) <=> AMP + Diphosphate + Glycyl-tRNA(Gly) (R03654, EC 6.1.1.14). Catalysed by glycyl-tRNA synthetase: glyQS (MSTO_57800).
L-Histidine => L-Histidyl-tRNA(His). ATP + L-Histidine + tRNA(His) <=> AMP + Diphosphate + L-Histidyl-tRNA(His) (R03655, EC 6.1.1.21). Catalysed by histidyl-tRNA synthetase: hisS (MSTO_14120).
L-Isoleucine => L-Isoleucyl-tRNA(Ile). ATP + L-Isoleucine + tRNA(Ile) <=> AMP + Diphosphate + L-Isoleucyl-tRNA(Ile) (R03656, EC 6.1.1.5). Catalysed by isoleucyl-tRNA synthetase: ileS (MSTO_11630).
L-Leucine => L-Leucyl-tRNA. ATP + L-Leucine + tRNA(Leu) <=> AMP + Diphosphate + L-Leucyl-tRNA (R03657, EC 6.1.1.4). Catalysed by leucyl-tRNA synthetase: leuS (MSTO_39160).
L-Lysine => L-Lysyl-tRNA. ATP + L-Lysine + tRNA(Lys) <=> AMP + Diphosphate + L-Lysyl-tRNA (R03658, EC 6.1.1.6). Catalysed by lysyl-tRNA synthetase, class II: lysX (MSTO_10490), lysS1 (MSTO_44240).
L-Methionine => L-Methionyl-tRNA. ATP + L-Methionine + tRNA(Met) <=> AMP + Diphosphate + L-Methionyl-tRNA (R03659, EC 6.1.1.10). Catalysed by methionyl-tRNA synthetase: metG (MSTO_50540).
L-Methionyl-tRNA + 10-Formyltetrahydrofolate <=> Tetrahydrofolate + N-Formylmethionyl-tRNA (R03940, EC 2.1.2.9). Catalysed by methionyl-tRNA formyltransferase: fmt (MSTO_12970).
L-Phenylalanine => L-Phenylalanyl-tRNA(Phe). ATP + L-Phenylalanine + tRNA(Phe) <=> AMP + Diphosphate + L-Phenylalanyl-tRNA(Phe) (R03660, EC 6.1.1.20). Catalysed by phenylalanyl-tRNA synthetase alpha chain: pheS (MSTO_10400); phenylalanyl-tRNA synthetase beta chain: pheT (MSTO_10390).
L-Proline => L-Prolyl-tRNA(Pro). ATP + L-Proline + tRNA(Pro) <=> AMP + Diphosphate + L-Prolyl-tRNA(Pro) (R03661, EC 6.1.1.15). Catalysed by prolyl-tRNA synthetase: proS (MSTO_17100).
L-Serine => L-Seryl-tRNA(Ser). ATP + L-Serine + tRNA(Ser) <=> AMP + Diphosphate + L-Seryl-tRNA(Ser) (R03662, EC 6.1.1.11). Catalysed by seryl-tRNA synthetase: serS (MSTO_40620).
L-Threonine => L-Threonyl-tRNA(Thr). ATP + L-Threonine + tRNA(Thr) <=> AMP + Diphosphate + L-Threonyl-tRNA(Thr) (R03663, EC 6.1.1.3). Catalysed by threonyl-tRNA synthetase: thrS (MSTO_14510).
L-Tryptophan => L-Tryptophanyl-tRNA(Trp). ATP + L-Tryptophan + tRNA(Trp) <=> AMP + Diphosphate + L-Tryptophanyl-tRNA(Trp) (R03664, EC 6.1.1.2). Catalysed by tryptophanyl-tRNA synthetase: trpS (MSTO_26870).
L-Valine => L-Valyl-tRNA(Val). ATP + L-Valine + tRNA(Val) <=> AMP + Diphosphate + L-Valyl-tRNA(Val) (R03665, EC 6.1.1.9). Catalysed by valyl-tRNA synthetase: valS (MSTO_56510).
L-Aspartate => L-Aspartyl-tRNA(Asp). tRNA(Asp) + L-Aspartate + ATP <=> L-Aspartyl-tRNA(Asp) + Diphosphate + AMP (R05577, EC 6.1.1.12). Catalysed by aspartyl-tRNA synthetase: aspS (MSTO_14020).
L-Glutamate => L-Glutamyl-tRNA(Glu). tRNA(Glu) + L-Glutamate + ATP <=> L-Glutamyl-tRNA(Glu) + Diphosphate + AMP (R05578, EC 6.1.1.17). Catalysed by glutamyl-tRNA synthetase: gltX (MSTO_18890).
L-Serine => L-Seryl-tRNA(Sec). ATP + L-Serine + tRNA(Sec) <=> AMP + Diphosphate + L-Seryl-tRNA(Sec) (R08218, EC 6.1.1.11). Catalysed by seryl-tRNA synthetase: serS.
L-Seryl-tRNA(Sec) => L-Selenocysteinyl-tRNA(Sec). L-Seryl-tRNA(Sec) + Selenophosphoric acid <=> L-Selenocysteinyl-tRNA(Sec) + Orthophosphate (R08219, EC 2.9.1.1). Catalysed by L-seryl-tRNA(Ser) seleniumtransferase: selA (MSTO_38100).

The pathway described above: Aminoacyl-tRNA biosynthesis - Mycobacterium stomatepiae
KEGG pathway msto00970
Class: Genetic Information Processing > Translation
